EMBL GEMs Pseudoalteromonas espejiana ATCC 29659: Lipopolysaccharide Biosynthesis / Recycling
Organism: Pseudoalteromonas espejiana ATCC 29659
48 reactions and 29 genes.
The model file names no subsystems; reactions are grouped by the subsystem or pathway that their identifiers have in BiGG, VMH, KEGG or MetaCyc, so a group may be only a fragment of its pathway.

- ATP [cytosol] + H2O [cytosol] + KDO(2)-lipid IV(A) [periplasm] => ADP [cytosol] + H+ [cytosol] + Phosphate [cytosol] + KDO(2)-lipid IV(A) [extracellular space]. KDO(2)-lipid IV A transport via ABC system (periplasm to extracellular), encoded by WP_089346794.1 and WP_089346795.1 and WP_089348680.1 and WP_089348681.1 and WP_089348682.1.
- D-Arabinose 5-phosphate + H2O + Phosphoenolpyruvate => 3-Deoxy-D-manno-octulosonate 8-phosphate + Phosphate in the cytosol. 3-deoxy -D-manno-octulosonic -acid 8-phosphate synthase (EC 2.5.1.55), encoded by WP_089348123.1.
- H2O + 3-Deoxy-D-manno-octulosonate 8-phosphate => 3-Deoxy-D-manno-2-octulosonate + Phosphate in the cytosol. 3-deoxy-manno-octulosonate-8-phosphatase (EC 3.1.3.45), encoded by WP_089348679.1.
- CTP + 3-Deoxy-D-manno-2-octulosonate => CMP-3-deoxy-D-manno-octulosonate + Diphosphate in the cytosol. 3-deoxy-manno-octulosonate cytidylyltransferase (EC 2.7.7.38), encoded by WP_089347753.1.
- CMP-3-deoxy-D-manno-octulosonate + 2,3,2'3'-Tetrakis(beta-hydroxymyristoyl)-D-glucosaminyl-1,6-beta-D-glucosamine 1,4'-bisphosphate => CMP + H+ + KDO-lipid IV(A) in the cytosol. 3-deoxy-D-manno-octulosonic acid transferase (EC 2.4.99.12), encoded by WP_089346904.1.
- CMP-3-deoxy-D-manno-octulosonate + KDO-lipid IV(A) => CMP + H+ + KDO(2)-lipid IV(A) in the cytosol. 3-deoxy-D-manno-octulosonic acid transferase (EC 2.4.99.13), encoded by WP_089346904.1.
- Dodecanoyl-ACP (n-C12:0ACP) + KDO(2)-lipid IV(A) => Acyl carrier protein + KDO(2)-lipid IV(A) with laurate in the cytosol. Endotoxin Synthesis (lauroyl transferase) (EC 2.3.1.241), encoded by WP_089346694.1.
- (R)-3-Hydroxytetradecanoyl-[acyl-carrier protein] + UDP-N-acetyl-D-glucosamine <=> Acyl carrier protein + UDP-3-O-(3-hydroxytetradecanoyl)-N-acetylglucosamine in the cytosol. UDP-N-acetylglucosamine acyltransferase (EC 2.3.1.129), encoded by WP_089348167.1 or (WP_004587690.1 and WP_089348167.1).
- H2O + UDP-3-O-(3-hydroxytetradecanoyl)-N-acetylglucosamine => Acetate + UDP-3-O-(3-hydroxytetradecanoyl)-D-glucosamine in the cytosol. UDP-3-O-acetylglucosamine deacetylase (EC 3.5.1.108), encoded by WP_089348632.1.
- (R)-3-Hydroxytetradecanoyl-[acyl-carrier protein] + UDP-3-O-(3-hydroxytetradecanoyl)-D-glucosamine => Acyl carrier protein + H+ + UDP-2,3-bis(3-hydroxytetradecanoyl)glucosamine in the cytosol. UDP-3-O-(3-hydroxymyristoyl)glucosamine acyltransferase (EC 2.3.1.191), encoded by WP_089348169.1.
- 2,3-Bis(3-hydroxytetradecanoyl)-beta-D-glucosaminyl 1-phosphate + UDP-2,3-bis(3-hydroxytetradecanoyl)glucosamine => H+ + Lipid A Disaccharide + UDP in the cytosol. Lipid A disaccaride synthase (EC 2.4.1.182), encoded by WP_089348160.1.
- ATP + Lipid A Disaccharide => ADP + H+ + 2,3,2'3'-Tetrakis(beta-hydroxymyristoyl)-D-glucosaminyl-1,6-beta-D-glucosamine 1,4'-bisphosphate in the cytosol. Tetraacyldisaccharide 4'kinase (EC 2.7.1.130), encoded by WP_089347754.1.
- H2O + UDP-2,3-bis(3-hydroxytetradecanoyl)glucosamine => 2 H+ + 2,3-Bis(3-hydroxytetradecanoyl)-beta-D-glucosaminyl 1-phosphate + UMP in the cytosol. UDP-sugar hydrolase (EC 3.6.1.54), encoded by WP_089347725.1 or WP_089349164.1 or WP_089349622.1.
- KDO(2)-lipid IV(A) with laurate + Myristoyl-ACP (n-C14:0ACP) => Acyl carrier protein + KDO(2)-lipid (A) in the cytosol. Endotoxin Synthesis (myristoyl transferase) (EC 2.3.1.243), no gene assigned.
- ADP-L-glycero-D-manno-heptose + KDO(2)-lipid (A) => ADP + H+ + Heptosyl-kdo2-lipidA in the cytosol. Heptosyltransferase I (LPS core synthesis) (EC 2.4), no gene assigned.
- ADP-L-glycero-D-manno-heptose + Heptosyl-kdo2-lipidA => ADP + H+ + Heptosyl-heptosyl-kdo2-lipidA in the cytosol. Heptosyltransferase II (LPS core synthesis) (EC 2), encoded by WP_089346911.1.
- Heptosyl-heptosyl-kdo2-lipidA + UDPglucose => H+ + UDP + Glucosyl-heptosyl-heptosyl-kdo2-lipidA in the cytosol. Glucosyltransferase (LPS core synthesis) (glucosyl-(1->4Hep1)-heptosyl-(1->3)-heptosyl-(1->5)-kdo2-lipidA), encoded by WP_089347869.1.
- ADP-L-glycero-D-manno-heptose + Glucosyl-heptosyl-heptosyl-kdo2-lipidA => ADP + H+ + Heptosyl-glucosyl-heptosyl-heptosyl-kdo2-lipidA in the cytosol. Heptosyltransferase (LPS core synthesis) (heptosyl-(1->3Hep2)-glucosyl-(1->4Hep1)-heptosyl-(1->3)-heptosyl-(1->5)-kdo2-lipidA), no gene assigned.
- ATP [cytosol] + H2O [cytosol] + Heptosyl-glucosyl-heptosyl-heptosyl-kdo2-lipidA [cytosol] => ADP [cytosol] + H+ [cytosol] + Phosphate [cytosol] + Heptosyl-glucosyl-heptosyl-heptosyl-kdo2-lipidA [periplasm]. Geobacter metallireucens modelified lipid A transport via ABC system (periplasm), encoded by WP_089348869.1.
- Undecaprenyl phosphate-4-amino-4-deoxy-L-arabinose + Heptosyl-glucosyl-heptosyl-heptosyl-kdo2-lipidA => Undecaprenyl phosphate + 4-Amino-4-deoxy-L-arabinose modified core oligosaccharide lipid A (G. metallireducens, variant 1) in the periplasm. 4-amino-4-deoxy-L-arabinotransferase (LPS lipid A modification, periplasmic face of membrane)), no gene assigned.
- ATP [cytosol] + H2O [cytosol] + 4-Amino-4-deoxy-L-arabinose modified core oligosaccharide lipid A (G. metallireducens, variant 1) [periplasm] => ADP [cytosol] + H+ [cytosol] + Phosphate [cytosol] + 4-Amino-4-deoxy-L-arabinose modified core oligosaccharide lipid A (G. metallireducens, variant 1) [extracellular space]. G. metallireducens core lipid A transport via ABC system (periplasm to extracellular), no gene assigned.
- Undecaprenyl phosphate [periplasm] => Undecaprenyl phosphate [cytosol]. Undecaprenyl phosphate transport (cytoplasm to periplasm), no gene assigned.
- ATP + Heptosyl-heptosyl-kdo2-lipidA => ADP + H+ + Phospho-heptosyl-heptosyl-kdo2-lipidA in the cytosol. LPS heptose kinase I (LPS core synthesis), no gene assigned.
- ADP-L-glycero-D-manno-heptose + Phospho-heptosyl-heptosyl-kdo2-lipidA => ADP + H+ + Heptosyl-phospho-heptosyl-heptosyl-kdo2-lipidA in the cytosol. Heptosyltransferase III (LPS core synthesis), encoded by WP_089346911.1.
- ATP + Heptosyl-phospho-heptosyl-heptosyl-kdo2-lipidA => ADP + H+ + Phospho-heptosyl-phospho-heptosyl-heptosyl-kdo2-lipidA in the cytosol. LPS heptose kinase II (LPS core synthesis), no gene assigned.
- CMP-3-deoxy-D-manno-octulosonate + Phospho-heptosyl-phospho-heptosyl-heptosyl-kdo2-lipidA => CMP + H+ + Kdo-phospho-heptosyl-phospho-heptosyl-heptosyl-kdo2-lipidA in the cytosol. 3-deoxy-D-manno-octulosonic acid transferase III (LPS core biosynthesis), no gene assigned.
- DTDP-L-rhamnose + Kdo-phospho-heptosyl-phospho-heptosyl-heptosyl-kdo2-lipidA => DTDP + H+ + Inner core oligosaccharide lipid A (E coli) in the cytosol. Rhamnosyltransferase I (LPS core biosynthesis), no gene assigned.
- Inner core oligosaccharide lipid A (E coli) + UDPglucose => Glucosyl-inner core oligosaccharide lipid A + H+ + UDP in the cytosol. Glucosyltransferase I (LPS core synthesis), no gene assigned.
- Glucosyl-inner core oligosaccharide lipid A + UDPglucose => Galactosyl-glucosyl-inner core oligosaccharide lipid A + H+ + UDP in the cytosol. Galactosyltransferase I (LPS core synthesis), encoded by WP_089346556.1.
- Galactosyl-glucosyl-inner core oligosaccharide lipid A + UDPglucose => Glucosyl-galactosyl-glucosyl-inner core oligosaccharide lipid A + H+ + UDP in the cytosol. Glucosyltransferase II (LPS core synthesis), no gene assigned.
- Glucosyl-galactosyl-glucosyl-inner core oligosaccharide lipid A + UDPglucose => Glucosyl-glucosyl-galactosyl-glucosyl-inner core oligosaccharide lipid A + H+ + UDP in the cytosol. Glucosyltransferase III (LPS core synthesis), no gene assigned.
- ADP-L-glycero-D-manno-heptose + Glucosyl-glucosyl-galactosyl-glucosyl-inner core oligosaccharide lipid A => ADP + Core oligosaccharide lipid A + H+ in the cytosol. Heptosyltransferase IV (LPS core synthesis) (EC 2.4.1.56), no gene assigned.
- ATP [cytosol] + Core oligosaccharide lipid A [cytosol] + H2O [cytosol] => ADP [cytosol] + H+ [cytosol] + Phosphate [cytosol] + Core oligosaccharide lipid A [periplasm]. Core oligosaccharide lipid A transport via ABC system (periplasm), encoded by WP_089347755.1.
- ATP [cytosol] + H2O [cytosol] + Core oligosaccharide lipid A [periplasm] => ADP [cytosol] + H+ [cytosol] + Phosphate [cytosol] + Core oligosaccharide lipid A [extracellular space]. Core oligosaccharide lipid A transport via ABC system (periplasm to extracellular), encoded by WP_089346794.1 and WP_089346795.1 and WP_089348680.1 and WP_089348681.1 and WP_089348682.1.
- ATP [cytosol] + H2O [cytosol] + KDO(2)-lipid (A) [cytosol] => ADP [cytosol] + H+ [cytosol] + Phosphate [cytosol] + KDO(2)-lipid (A) [periplasm]. Lipid A transport via ABC system (periplasm), encoded by WP_089347755.1 or WP_089348869.1.
- ATP [cytosol] + H2O [cytosol] + KDO(2)-lipid (A) [periplasm] => ADP [cytosol] + H+ [cytosol] + Phosphate [cytosol] + KDO(2)-lipid (A) [extracellular space]. Lipid A transport via ABC system (periplasm to extracellular), encoded by WP_089346794.1 and WP_089346795.1 and WP_089348680.1 and WP_089348681.1 and WP_089348682.1.
- Cis-hexadec-9-enoyl-[acyl-carrier protein] (n-C16:1) + KDO(2)-lipid IV(A) => Acyl carrier protein + KDO(2)-lipid IV(A) with palmitoleoyl in the cytosol. Endotoxin Synthesis (palmitoleoyl ACP), encoded by WP_089346694.1.
- KDO(2)-lipid IV(A) with palmitoleoyl + Myristoyl-ACP (n-C14:0ACP) => Acyl carrier protein + Cold adapted KDO(2)-lipid (A) in the cytosol. Endotoxin Synthesis (myristoyl transferase), no gene assigned.
- ATP [cytosol] + H2O [cytosol] + Cold adapted KDO(2)-lipid (A) [cytosol] => ADP [cytosol] + H+ [cytosol] + Phosphate [cytosol] + Cold adapted KDO(2)-lipid (A) [periplasm]. Lipid (cold) A transport via ABC system (periplasm), encoded by WP_089347755.1.
- ATP [cytosol] + H2O [cytosol] + Cold adapted KDO(2)-lipid (A) [periplasm] => ADP [cytosol] + H+ [cytosol] + Phosphate [cytosol] + Cold adapted KDO(2)-lipid (A) [extracellular space]. Cold lipid A transport via ABC system (periplasm to extracellular), encoded by WP_089346794.1 and WP_089346795.1 and WP_089348680.1 and WP_089348681.1 and WP_089348682.1.
- Sedoheptulose 7-phosphate => D-Glycero-D-manno-heptose 7-phosphate in the cytosol. Sedoheptulose 7-phosphate isomerase (EC 5.3.1.28), encoded by WP_089346905.1 or WP_089348661.1.
- ATP + D-Glycero-D-manno-heptose 7-phosphate => ADP + D-Glycero-D-manno-heptose 1,7-bisphosphate + H+ in the cytosol. D-glycero-D-manno-heptose 7-phosphate kinase, encoded by WP_089346906.1.
- D-Glycero-D-manno-heptose 1,7-bisphosphate + H2O => D-Glycero-D-manno-heptose 1-phosphate + Phosphate in the cytosol. D-glycero-D-manno-heptose 1,7-bisphosphate phosphatase, encoded by WP_089346912.1.
- ATP + D-Glycero-D-manno-heptose 1-phosphate + H+ => ADP-D-glycero-D-manno-heptose + Diphosphate in the cytosol. D-glycero-D-manno-hepose 1-phosphate adenyltransferase (EC 2.7.7.70), encoded by WP_089346906.1.
- ADP-D-glycero-D-manno-heptose => ADP-L-glycero-D-manno-heptose in the cytosol. ADP-D-glycero-D-manno-heptose epimerase (EC 5.1.3.20), no gene assigned.
- NAD+ + UDP-D-glucuronate => CO2 + NADH + UDP-4-keto-pyranose in the cytosol. UDP-glucuronate C-4'' decarboxylase (EC 1.1.1.305), no gene assigned.
- L-Glutamate + UDP-4-keto-pyranose <=> 2-Oxoglutarate + Uridine 5''-diphospho-{beta}-4-deoxy-4-amino-L-arabinose in the cytosol. UDP-4''-ketopentose:UDP-4-amino-4-deoxy-L-arabinose aminotransferase (EC 2.6.1.87), encoded by WP_089348304.1.
- Undecaprenyl phosphate-4-amino-4-deoxy-L-arabinose [cytosol] => Undecaprenyl phosphate-4-amino-4-deoxy-L-arabinose [periplasm]. Transport (cytoplasm to periplasm), no gene assigned.